Salmonella enterica subsp. enterica serovar Heidelberg SH14-028

Carbohydrate-active enzymes of this genome, by CAZy family (locus or protein name [GenBank protein]).
Taxonomy ID: 611
Lineage: cellular organisms; Bacteria; Pseudomonadati; Pseudomonadota; Gammaproteobacteria; Enterobacterales; Enterobacteriaceae; Salmonella; Salmonella enterica; Salmonella enterica subsp. enterica
Glycoside Hydrolases (GH) in 50 proteins; GlycosylTransferases (GT) in 47 proteins; Carbohydrate Esterases (CE) in 3 proteins; Carbohydrate-Binding Modules (CBM) in 12 proteins

GH1 (2): A6W33_15350 [ANU95085.1]; A6W33_18955 [ANU95763.1]
GH3 (2): A6W33_06310 [ANU93395.1]; A6W33_11225 [ANU94313.1]
GH4 (2): A6W33_06885 [ANU93501.1]; A6W33_21505 [ANU96223.1]
GH8 (1): A6W33_18155 [ANU95608.1]
GH13 (4): A6W33_18405 [ANU95655.1]; A6W33_08120 [ANU93732.1]; A6W33_10185 [ANU94112.1]; A6W33_22190 [ANU96350.1]
GH18+CBM5 (1): A6W33_00090 [ANU92239.1]
GH19 (1): A6W33_09725 (fragment) [ANU94028.1]
GH19+CBM73 (1): A6W33_01235 [ANU92457.1]
GH23 (6): A6W33_14370 [ANU94899.1]; A6W33_15660 [ANU95143.1]; A6W33_09360 (EmtA) [ANU93964.1]; A6W33_21085 [ANU96140.1]; A6W33_13295 [ANU94703.1]; A6W33_22840 [ANU96468.1]
GH23+CBM50+CBM50 (1): A6W33_01370 [ANU92478.1]
GH24 (3): A6W33_18095 (fragment) [ANU95597.1]; A6W33_01850 [ANU92568.1]; A6W33_05390 [ANU93224.1]
GH31 (3): A6W33_18830 [ANU95740.1]; A6W33_20105 [ANU95961.1]; A6W33_00200 [ANU92260.1]
GH33 (1): A6W33_06560 [ANU93439.1]
GH37 (2): A6W33_09345 [ANU93961.1]; A6W33_18085 [ANU95595.1]
GH43 (1): A6W33_00740 [ANU92362.1]
GH73 (2): A6W33_06170 [ANU93368.1]; A6W33_18395 [ANU95654.1]
GH77 (1): A6W33_17650 [ANU95511.1]
GH90 (1): A6W33_01955 [ANU92588.1]
GH102 (1): A6W33_14965 [ANU95016.1]
GH103 (1): A6W33_14135 [ANU94853.1]
GH105 (1): A6W33_09935 [ANU94066.1]
GH108 (1): A6W33_00080 [ANU92237.1]
GH127 (1): A6W33_18480 [ANU95670.1]
GH186 (2): A6W33_06010 (MdoG) [ANU93337.1]; A6W33_08445 (MdoD) [ANU93793.1]
GHnc (3): A6W33_19085 [ANU95789.1]; A6W33_23030 [ANU96675.1]; A6W33_06260 [ANU93386.1]
GT1 (1): A6W33_13830 [ANU94799.1]
GT2 (13): A6W33_10815 [ANU94232.1]; A6W33_01965 [ANU92590.1]; A6W33_03145 [ANU92812.1]; A6W33_10825 [ANU94234.1]; A6W33_18165 (BcsA) [ANU95610.1]; A6W33_03965 [ANU92962.1]; A6W33_06015 [ANU93338.1]; A6W33_03985 [ANU92966.1]; A6W33_11885 [ANU94436.1]; A6W33_10945 [ANU94258.1]; A6W33_18620 [ANU95698.1]; A6W33_10965 [ANU94262.1]; A6W33_21020 [ANU96127.1]
GT4 (8): A6W33_10890 [ANU94247.1]; A6W33_10955 [ANU94260.1]; A6W33_03970 [ANU92963.1]; A6W33_10920 [ANU94253.1]; A6W33_18655 [ANU95705.1]; A6W33_18695 [ANU95713.1]; A6W33_18680 [ANU95710.1]; A6W33_10820 [ANU94233.1]
GT5 (1): A6W33_17755 [ANU95532.1]
GT8 (2): A6W33_18670 [ANU95708.1]; A6W33_18675 [ANU95709.1]
GT9 (3): A6W33_18700 [ANU95714.1]; A6W33_18640 [ANU95702.1]; A6W33_18645 [ANU95703.1]
GT19 (1): A6W33_01215 [ANU92453.1]
GT20 (1): A6W33_10020 [ANU94083.1]
GT26 (1): A6W33_19705 [ANU95895.1]
GT28 (1): A6W33_00635 [ANU92341.1]
GT30 (1): A6W33_18705 [ANU95715.1]
GT35 (2): A6W33_17655 [ANU95512.1]; A6W33_17750 [ANU95531.1]
GT51 (4): A6W33_01020 [ANU92414.1]; A6W33_16710 [ANU95336.1]; A6W33_17550 [ANU95492.1]; A6W33_13115 [ANU94669.1]
GT56 (1): A6W33_19695 [ANU95893.1]
GT73 (1): A6W33_18660 [ANU95706.1]
GT83 (1): A6W33_11900 [ANU94439.1]
GT119 (2): A6W33_00630 [ANU92340.1]; A6W33_03550 [ANU92891.1]
GT120 (1): A6W33_19700 [ANU95894.1]
GT121 (1): A6W33_18650 [ANU95704.1]
GTnc (1): A6W33_03990 [ANU92967.1]
CE8 (1): A6W33_04325 [ANU93019.1]
CE9 (1): A6W33_03775 [ANU92926.1]
CE11 (1): A6W33_00665 [ANU92347.1]
CBM34+GH13 (1): A6W33_02365 [ANU92665.1]
CBM48+GH13 (4): A6W33_08125 [ANU93733.1]; A6W33_08115 [ANU93731.1]; A6W33_17765 [ANU95534.1]; A6W33_17770 [ANU95535.1]
CBM50 (4): A6W33_09830 [ANU94046.1]; A6W33_13945 [ANU94821.1]; A6W33_14610 (NlpD) [ANU94946.1]; A6W33_15280 [ANU96599.1]